Nucleotide metabolism > purines > extracellular ATP
Capsicum annuum, MapMan bin assignment (PLAZA 5.0)

Identifier: 6.1.6
Parent bin: Nucleotide metabolism > purines
Child terms with annotated genes: Nucleotide metabolism > purines > extracellular ATP > ATP exporter (ANT1) (1); Nucleotide metabolism > purines > extracellular ATP > apyrase (APY) (1); Nucleotide metabolism > purines > extracellular ATP > adenosine proton symporter (ENT3) (2); Nucleotide metabolism > purines > extracellular ATP > nucleoside hydrolase (NSH3) (5); Nucleotide metabolism > purines > extracellular ATP > adenine uptake transporter (AZG) (2)

Nucleotide metabolism > purines > extracellular ATP > ATP exporter (ANT1) (1):
CAN.G9.25

Nucleotide metabolism > purines > extracellular ATP > apyrase (APY) (1):
- CAN.G1335.7

Nucleotide metabolism > purines > extracellular ATP > adenosine proton symporter (ENT3) (2):
CAN.G132.20, CAN.G424.33

Nucleotide metabolism > purines > extracellular ATP > nucleoside hydrolase (NSH3) (5):
- CAN.G1157.9
- CAN.G1764.2
- CAN.G627.10
- CAN.G6105.1
- CAN.G1157.7

Nucleotide metabolism > purines > extracellular ATP > adenine uptake transporter (AZG) (2):
- CAN.G17.12
- CAN.G352.4
